Sterol Biosynthesis in Melissococcus plutonius S1
Subsystem of EMBL GEMs Melissococcus plutonius S1, a genome-scale metabolic model of Melissococcus plutonius S1. It holds 6 reactions and 3 genes.
The model file names no subsystems; reactions are grouped by the subsystem or pathway that their identifiers have in BiGG, VMH, KEGG or MetaCyc, so a group may be only a fragment of its pathway.

1. Mevalonate kinase  atp, EC 2.7.1.36
   ATP + R Mevalonate → ADP + H+ + R 5 Phosphomevalonate  (cytosol)
   Genes: WP_013773606.1

2. Phosphomevalonate kinase, EC 2.7.4.2
   ATP + R 5 Phosphomevalonate → ADP + R 5 Diphosphomevalonate  (cytosol)
   Genes: WP_013773604.1

3. Diphosphomevalonate decarboxylase, EC 4.1.1.33
   ATP + R 5 Diphosphomevalonate → ADP + CO2 + Isopentenyl diphosphate + Phosphate  (cytosol)
   Genes: WP_013773605.1

4. Mevalonate kinase  ctp, EC 2.7.1.36
   CTP + R Mevalonate → CDP + H+ + R 5 Phosphomevalonate  (cytosol)
   Genes: WP_013773606.1

5. Mevalonate kinase  gtp, EC 2.7.1.36
   GTP + R Mevalonate → GDP + H+ + R 5 Phosphomevalonate  (cytosol)
   Genes: WP_013773606.1

6. Mevalonate kinase  utp, EC 2.7.1.36
   UTP + R Mevalonate → H+ + UDP + R 5 Phosphomevalonate  (cytosol)
   Genes: WP_013773606.1

Genes: WP_013773605.1, WP_013773606.1, WP_013773604.1